A KEGG organism pathway
Organism: Nereida sp. NH-UV-3 (Prokaryotes > Bacteria > Alphaproteobacteria > Nereida)
Projected from a reference pathway through KEGG orthologs, so not all of it need apply to this organism.
Only part of this genome's gene assignments is listed here.

Reactions
  D-Glucose 1-phosphate <=> D-Glucose 6-phosphate (R08639, EC 5.4.2.2). Catalysed by phosphomannomutase / phosphoglucomutase: algC (NeNHUV3_11750).

The pathway described above: Streptomycin biosynthesis - Nereida sp. NH-UV-3
KEGG pathway ner00521
Class: Metabolism > Biosynthesis of other secondary metabolites
